DTTP biosynthesis in Lutibacter maritimus

Class: Pyrimidine metabolism. Proteins placed by automatic annotation (unreviewed entries).

Member: thymidylate synthase (EC 2.1.1.45). Genes: thyA (SAMN04488006_2070, A0A1I6R278)
  dUMP + (6R)-5,10-methylene-5,6,7,8-tetrahydrofolate = 7,8-dihydrofolate + dTMP [RHEA:12104]
